CMP-3-deoxy-D-manno-octulosonate biosynthesis in Roseivirga echinicomitans

Class: Nucleotide-sugar biosynthesis. Proteins placed by automatic annotation (unreviewed entries).

Sub-pathway: CMP-3-deoxy-D-manno-octulosonate from 3-deoxy-D-manno-octulosonate and CTP
Step 1 of 1: 3-deoxy-manno-octulosonate cytidylyltransferase (EC 2.7.7.38). Genes: kdsB (AWN68_13415, A0A150XVP3)
  3-deoxy-alpha-D-manno-oct-2-ulosonate + CTP = CMP-3-deoxy-beta-D-manno-octulosonate + diphosphate [RHEA:23448]
